A KEGG organism pathway
Organism: Snodgrassella communis (Prokaryotes > Bacteria > Betaproteobacteria > Snodgrassella)
The steps and any description are KEGG's general ones. This genome's genes are matched to them by orthology.
Only part of this genome's gene assignments is listed here.

Reactions
* Selenate => Adenylyl selenate. ATP + Selenate <=> Diphosphate + Adenylyl selenate (R04929, EC 2.7.7.4). Catalysed by sulfate adenylyltransferase subunit 1: PYG29_00650; sulfate adenylyltransferase subunit 2: cysD (PYG29_00660).
* L-Selenocysteine => L-Selenocystathionine. O-Phosphorylhomoserine + L-Selenocysteine <=> L-Selenocystathionine + Orthophosphate (R04944, EC 2.5.1.48). Catalysed by cystathionine gamma-synthase: PYG29_03085.
* Selenohomocysteine => L-Selenomethionine. Selenohomocysteine + 5-Methyltetrahydropteroyltri-L-glutamate <=> L-Selenomethionine + Tetrahydropteroyltri-L-glutamate (R09365, EC 2.1.1.14). Catalysed by 5-methyltetrahydropteroyltriglutamate--homocysteine methyltransferase: metE (PYG29_01285).
* L-Selenomethionine => Selenomethionyl-tRNA(Met). ATP + L-Selenomethionine + tRNA(Met) <=> AMP + Diphosphate + Selenomethionyl-tRNA(Met) (R04773, EC 6.1.1.10). Catalysed by methionyl-tRNA synthetase: metG (PYG29_03350).
* L-Selenocysteine => L-Selenocystathionine. O-Succinyl-L-homoserine + L-Selenocysteine <=> L-Selenocystathionine + Succinate (R04946, EC 2.5.1.48). Catalysed by cystathionine gamma-synthase: PYG29_03085.
* Selenite => Hydrogen selenide. Hydrogen selenide + 3 NADP+ + 3 H2O <=> Selenite + 3 NADPH + 5 H+ (R03596, EC 1.8.1.9). Catalysed by thioredoxin reductase (NADPH): trxB (PYG29_07255).
* Methylselenic acid => Methaneselenol. 2 NADPH + 2 H+ + Methylselenic acid <=> 2 NADP+ + 2 H2O + Methaneselenol (R09372, EC 1.8.1.9). Catalysed by thioredoxin reductase (NADPH): trxB.

This pathway is Selenocompound metabolism - Snodgrassella communis.
KEGG pathway scom00450
Class: Metabolism > Metabolism of other amino acids
